EMBL GEMs Hyphomonas jannaschiana VP2: Fatty Acid Degradation
Organism: Hyphomonas jannaschiana VP2
3 reactions and 5 genes.
The model file names no subsystems; reactions are grouped by the subsystem or pathway that their identifiers have in BiGG, VMH, KEGG or MetaCyc, so a group may be only a fragment of its pathway.

1. Acyl-CoA dehydrogenase (butanoyl-CoA) (ACOAD1), EC 1.3.99.2
   Crotonoyl-CoA + H+ + NADH -> Butanoyl-CoA + NAD+  (cytosol)
   Genes: WP_035578117.1 or WP_035582204.1

2. Acyl-CoA dehydrogenase (hexanoyl-CoA) (ACOAD2), EC 1.3.1.44
   H+ + Trans-Hex-2-enoyl-CoA + NADH -> Hexanoyl-CoA (n-C6:0CoA) + NAD+  (cytosol)
   Genes: WP_035578117.1 or WP_035582204.1

3. Fatty acid  CoA ligase  tetradecanoate (FACOAL140)
   ATP + CoA + Tetradecanoate (n-C14:0) -> AMP + Diphosphate + Tetradecanoyl-CoA (n-C14:0CoA)  (cytosol)
   Genes: WP_035578182.1 or WP_035581504.1 or WP_035582915.1